Organism: Streptomyces cyaneochromogenes. Proteins placed by automatic annotation (unreviewed entries).

Sub-pathway: AMP from ADP
Step 1 of 1: adenylate kinase (EC 2.7.4.3). Genes: adk (EJ357_27800, A0A3S9MC95)
  AMP + ATP = 2 ADP [RHEA:12973]

Sub-pathway: AMP from adenine
Step 1 of 1: adenine phosphoribosyltransferase (EC 2.4.2.7). Genes: apt (EJ357_08345, A0A3S9M2N0)
  AMP + diphosphate = 5-phospho-alpha-D-ribose 1-diphosphate + adenine [RHEA:16609]

Pathway: AMP biosynthesis via salvage pathway (purine metabolism) in Streptomyces cyaneochromogenes.
